Organism: Fragaria vesca
Source: MapMan bin assignment (PLAZA 5.0)

Genes assigned to this bin (3):
- FvH4_1g00590
- FvH4_6g46120
- FvH4_4g28970

MapMan bin: RNA biosynthesis > organelle machinery > RNA polymerase activities > nuclear-encoded organellar RNA polymerase (NEP)
Identifier: 15.6.1.1
Parent bin: RNA biosynthesis > organelle machinery > RNA polymerase activities
